Solute transport > primary active transport > P-type ATPase superfamily > P2 family
Asparagus officinalis, MapMan bin assignment (PLAZA 5.0)

Identifier: 24.1.2.2
Parent bin: Solute transport > primary active transport > P-type ATPase superfamily
Child terms with annotated genes: Solute transport > primary active transport > P-type ATPase superfamily > P2 family > P2A-type calcium cation-transporting ATPase (ECA) (5); Solute transport > primary active transport > P-type ATPase superfamily > P2 family > P2B-type calcium cation-transporting ATPase (ACA) (6)

Solute transport > primary active transport > P-type ATPase superfamily > P2 family > P2A-type calcium cation-transporting ATPase (ECA) (5):
evm.TU.AsparagusV1_01.1846.V1.1 evm.TU.AsparagusV1_03.713.V1.1 evm.TU.AsparagusV1_04.3408.V1.1 evm.TU.AsparagusV1_05.396.V1.1 evm.TU.AsparagusV1_07.321.V1.1

Solute transport > primary active transport > P-type ATPase superfamily > P2 family > P2B-type calcium cation-transporting ATPase (ACA) (6):
- evm.TU.AsparagusV1_05.3522.V1.1
- evm.TU.AsparagusV1_05.2419.V1.1
- evm.TU.AsparagusV1_03.2188.V1.1
- evm.TU.AsparagusV1_02.1917.V1.1
- evm.TU.AsparagusV1_02.313.V1.1
- evm.TU.AsparagusV1_05.2116.V1.1
